# Pentose phosphate pathway - Bombyx mori (domestic silkworm)
KEGG pathway bmor00030
Organism: Bombyx mori (domestic silkworm) (Eukaryotes > Animals > Insects > Lepidoptera)
The steps and any description are KEGG's general ones. This genome's genes are matched to them by orthology.
Class: Metabolism > Carbohydrate metabolism

## Pentose phosphate pathway (Pentose phosphate cycle) (module M00004, complete in this genome)
1) beta-D-Glucose 6-phosphate => D-Glucono-1,5-lactone 6-phosphate. beta-D-Glucose 6-phosphate + NADP+ <=> D-Glucono-1,5-lactone 6-phosphate + NADPH + H+ (R02736, EC 1.1.1.363, 1.1.1.49). Catalysed by glucose-6-phosphate 1-dehydrogenase: Zw (101746394). Alternatively: beta-D-Glucose 6-phosphate + NAD+ <=> D-Glucono-1,5-lactone 6-phosphate + NADH + H+ (R10907, EC 1.1.1.363). Catalysed by glucose-6-phosphate 1-dehydrogenase: Zw.
2) D-Glucono-1,5-lactone 6-phosphate => 6-Phospho-D-gluconate. D-Glucono-1,5-lactone 6-phosphate + H2O <=> 6-Phospho-D-gluconate (R02035, EC 3.1.1.31). Catalysed by 6-phosphogluconolactonase: 6pgl (100037442).
3) 6-Phospho-D-gluconate => D-Ribulose 5-phosphate. 6-Phospho-D-gluconate + NADP+ <=> D-Ribulose 5-phosphate + CO2 + NADPH + H+ (R01528, EC 1.1.1.44). Catalysed by 6-phosphogluconate dehydrogenase: Pgd (733113). Alternatively: 6-Phospho-D-gluconate + NAD+ <=> D-Ribulose 5-phosphate + CO2 + NADH + H+ (R10221, EC 1.1.1.343). Catalysed by 6-phosphogluconate dehydrogenase: Pgd.
4) D-Ribulose 5-phosphate <=> D-Xylulose 5-phosphate (R01529, EC 5.1.3.1). Catalysed by ribulose-phosphate 3-epimerase: Rpe (101741451).
5) From the product of step 3: D-Ribulose 5-phosphate <=> D-Ribose 5-phosphate. D-Ribose 5-phosphate <=> D-Ribulose 5-phosphate (R01056, EC 5.3.1.6). Catalysed by ribose 5-phosphate isomerase A: Rpi (110384695).
6) D-Ribose 5-phosphate + D-Xylulose 5-phosphate <=> Sedoheptulose 7-phosphate + D-Glyceraldehyde 3-phosphate. Sedoheptulose 7-phosphate + D-Glyceraldehyde 3-phosphate <=> D-Ribose 5-phosphate + D-Xylulose 5-phosphate (R01641, EC 2.2.1.1). Catalysed by transketolase: 692848.
7) Sedoheptulose 7-phosphate + D-Glyceraldehyde 3-phosphate <=> D-Erythrose 4-phosphate + D-Fructose 6-phosphate (R08575, EC 2.2.1.2). Catalysed by transaldolase: Taldo (733132).
8) D-Erythrose 4-phosphate + D-Xylulose 5-phosphate <=> D-Fructose 6-phosphate + D-Glyceraldehyde 3-phosphate. D-Fructose 6-phosphate + D-Glyceraldehyde 3-phosphate <=> D-Erythrose 4-phosphate + D-Xylulose 5-phosphate (R01067, EC 2.2.1.1). Catalysed by transketolase: 692848.
9) D-Fructose 6-phosphate <=> alpha-D-Glucose 6-phosphate. alpha-D-Glucose 6-phosphate <=> D-Fructose 6-phosphate (R13199, EC 5.3.1.9). Catalysed by glucose-6-phosphate isomerase: Pgi (778462).
10) alpha-D-Glucose 6-phosphate <=> beta-D-Glucose 6-phosphate (R02739, EC 5.3.1.9). Catalysed by glucose-6-phosphate isomerase: Pgi.

## Further reactions
D-Fructose 6-phosphate => D-Fructose 1,6-bisphosphate. ATP + D-Fructose 6-phosphate <=> ADP + D-Fructose 1,6-bisphosphate (R00756, EC 2.7.1.11). Catalysed by 6-phosphofructokinase 1: Pfk (101745490).
D-Fructose 1,6-bisphosphate <=> D-Glyceraldehyde 3-phosphate. D-Fructose 1,6-bisphosphate <=> Glycerone phosphate + D-Glyceraldehyde 3-phosphate (R01068, EC 4.1.2.13). Catalysed by fructose-bisphosphate aldolase, class I: Ald1 (778467), 101743550.
D-Ribose 5-phosphate <=> 5-Phospho-alpha-D-ribose 1-diphosphate. ATP + D-Ribose 5-phosphate <=> AMP + 5-Phospho-alpha-D-ribose 1-diphosphate (R01049, EC 2.7.6.1). Catalysed by ribose-phosphate pyrophosphokinase: 733021, Prps (692963).
D-Fructose 1,6-bisphosphate => D-Fructose 6-phosphate. D-Fructose 1,6-bisphosphate + H2O <=> D-Fructose 6-phosphate + Orthophosphate (R00762, EC 3.1.3.11). Catalysed by fructose-1,6-bisphosphatase I: fbp (732915).
alpha-D-Glucose 6-phosphate <=> beta-D-Fructose 6-phosphate (R02740, EC 5.3.1.9). Catalysed by glucose-6-phosphate isomerase: Pgi.
D-Glycerate => 2-Phospho-D-glycerate. D-Glycerate + ATP <=> 2-Phospho-D-glycerate + ADP (R08572, EC 2.7.1.165). Catalysed by glycerate 2-kinase: 101741390.
D-Glucose => D-Glucono-1,5-lactone. D-Glucose + Quinone <=> D-Glucono-1,5-lactone + Hydroquinone (R00305, EC 1.1.5.9). Catalysed by glucose 1-dehydrogenase (FAD, quinone): Gld (101736123), 101739464, 101746910.
D-Glucono-1,5-lactone => D-Gluconic acid. D-Glucono-1,5-lactone + H2O <=> D-Gluconic acid (R01519, EC 3.1.1.17). Catalysed by gluconolactonase: 101743375, 101745537, 101745880.
D-Ribose <=> D-Ribose 5-phosphate. ATP + D-Ribose <=> ADP + D-Ribose 5-phosphate (R01051, EC 2.7.1.15). Catalysed by ribokinase: 101745091.
alpha-D-Ribose 1-phosphate <=> D-Ribose 5-phosphate (R01057, EC 5.4.2.2, 5.4.2.7). Catalysed by phosphoglucomutase: Pgm1 (101743212); phosphoglucomutase / phosphopentomutase: Pgm2a (101747131).
Sedoheptulose => Sedoheptulose 7-phosphate. ATP + Sedoheptulose <=> ADP + Sedoheptulose 7-phosphate (R01844, EC 2.7.1.14). Catalysed by sedoheptulokinase: 101739194.
2-Deoxy-D-ribose 1-phosphate <=> 2-Deoxy-D-ribose 5-phosphate (R02749, EC 5.4.2.7). Catalysed by phosphoglucomutase / phosphopentomutase: Pgm2a.
2-Deoxy-D-ribose 5-phosphate <=> D-Glyceraldehyde 3-phosphate. 2-Deoxy-D-ribose 5-phosphate <=> D-Glyceraldehyde 3-phosphate + Acetaldehyde (R01066, EC 4.1.2.4). Catalysed by deoxyribose-phosphate aldolase: Dera (101741523).
Deoxyribose <=> 2-Deoxy-D-ribose 5-phosphate. 2-Deoxy-D-ribose 5-phosphate + ADP <=> Deoxyribose + ATP (R02750, EC 2.7.1.15). Catalysed by ribokinase: 101745091.

## Modules complete in this genome
Pentose phosphate pathway (Pentose phosphate cycle) (M00004)
PRPP biosynthesis, ribose-5P => PRPP (M00005)
Pentose phosphate pathway, oxidative phase, glucose-6P => ribulose-5P (M00006)
Pentose phosphate pathway, non-oxidative phase, fructose-6P => ribose-5P (M00007)
